A KEGG organism pathway
Organism: Legionella geestiana (Prokaryotes > Bacteria > other Gammaproteobacteria > Legionella)
Genes are placed on KEGG's reference pathway by orthology. The organism may not use every step.

Reactions
* L-Alanine <=> D-Alanine (R00401, EC 5.1.1.1). Catalysed by alanine racemase: alr (E4T54_10095).
* D-Alanine => D-Alanyl-D-alanine. ATP + 2 D-Alanine <=> ADP + Orthophosphate + D-Alanyl-D-alanine (R01150, EC 6.3.2.4). Catalysed by D-alanine-D-alanine ligase: E4T54_04100.
* D-Glutamine => D-Glutamate. D-Glutamine + H2O <=> D-Glutamate + Ammonia (R01579, EC 3.5.1.2). Catalysed by glutaminase: glsA (E4T54_00805).
* D-Glutamate => UDP-N-acetylmuramoyl-L-alanyl-D-glutamate. ATP + UDP-N-acetylmuramoyl-L-alanine + D-Glutamate <=> ADP + Orthophosphate + UDP-N-acetylmuramoyl-L-alanyl-D-glutamate (R02783, EC 6.3.2.9). Catalysed by UDP-N-acetylmuramoylalanine--D-glutamate ligase: E4T54_04120.
* L-Glutamate <=> D-Glutamate (R00260, EC 5.1.1.3). Catalysed by glutamate racemase: E4T54_03525.
* LL-2,6-Diaminoheptanedioate <=> meso-2,6-Diaminoheptanedioate (R02735, EC 5.1.1.7). Catalysed by diaminopimelate epimerase: dapF (E4T54_09955).
* meso-2,6-Diaminoheptanedioate => L-Lysine. meso-2,6-Diaminoheptanedioate <=> L-Lysine + CO2 (R00451, EC 4.1.1.20). Catalysed by bifunctional diaminopimelate decarboxylase / aspartate kinase: E4T54_03145.

This pathway is D-Amino acid metabolism - Legionella geestiana.
KEGG pathway lgt00470
Class: Metabolism > Metabolism of other amino acids
